RNA degradation - Hymenobacter busanensis
KEGG pathway hbn03018
Organism: Hymenobacter busanensis (Prokaryotes > Bacteria > Bacteroidota > Hymenobacter)
The steps and any description are KEGG's general ones. This genome's genes are matched to them by orthology.
Only part of this genome's gene assignments is listed here.
Class: Genetic Information Processing > Folding, sorting and degradation

Genes:
- pfkA (GUY19_01595): 6-phosphofructokinase 1 [K00850; EC 2.7.1.11]
- pfkA (GUY19_06790): 6-phosphofructokinase 1 [K00850; EC 2.7.1.11]
- ppk1 (GUY19_05005): polyphosphate kinase [K00937; EC 2.7.4.1]
- ppk1 (GUY19_11550): polyphosphate kinase [K00937; EC 2.7.4.1]
- pnp (GUY19_03575): polyribonucleotide nucleotidyltransferase [K00962; EC 2.7.7.8]
- GUY19_17205: phosphopyruvate hydratase [K01689; EC 4.2.1.11]
- dnaK (GUY19_07845): molecular chaperone DnaK [K04043]
- groL (GUY19_02595): chaperonin GroEL [K04077; EC 5.6.1.7]
- rnr (GUY19_14195): ribonuclease R [K12573; EC 3.1.13.1]
- rny (GUY19_09750): ribonucrease Y [K18682; EC 3.1.-.-]
